Pathway: RNA degradation - Novosphingobium capsulatum
KEGG pathway ncp03018
Organism: Novosphingobium capsulatum (Prokaryotes > Bacteria > Alphaproteobacteria > Novosphingobium)
The steps and any description are KEGG's general ones. This genome's genes are matched to them by orthology.
Only part of this genome's gene assignments is listed here.
Class: Genetic Information Processing > Folding, sorting and degradation

## Genes
  pnp (U0041_10110): polyribonucleotide nucleotidyltransferase [K00962; EC 2.7.7.8]
  eno (U0041_14000): enolase 1/2/3 [K01689; EC 4.2.1.11]
  rho (U0041_02285): transcription termination factor Rho [K03628]
  recQ (U0041_04775): ATP-dependent DNA helicase RecQ [K03654; EC 5.6.2.4]
  hfq (U0041_11695): host factor-I protein [K03666]
  dnaK (U0041_13615): molecular chaperone DnaK [K04043]
  groL (U0041_01415): chaperonin GroEL [K04077; EC 5.6.1.7]
